N-acetylmuramate degradation in Hymenobacter metallilatus

Class: Amino-sugar metabolism. Proteins placed by automatic annotation (unreviewed entries).

Member: N-acetylmuramic acid 6-phosphate etherase (EC 4.2.1.126). Genes: murQ (EI290_14790, A0A428JD65)
  N-acetyl-D-muramate 6-phosphate + H2O = N-acetyl-D-glucosamine 6-phosphate + (R)-lactate [RHEA:26410]
